Organism: Parahaemophilus pittmaniae. Proteins placed by automatic annotation (unreviewed entries).

Sub-pathway: L-seryl-tRNA(Sec) from L-serine and tRNA(Sec)
Step 1 of 1: serine--tRNA ligase (EC 6.1.1.11). Genes: serS (NCTC13335_01495, A0A377IZC7)
  tRNA(Sec) + L-serine + ATP = L-seryl-tRNA(Sec) + AMP + diphosphate + H(+) [RHEA:42580]
  tRNA(Ser) + L-serine + ATP = L-seryl-tRNA(Ser) + AMP + diphosphate + H(+) [RHEA:12292]

Sub-pathway: selenocysteinyl-tRNA(Sec) from L-seryl-tRNA(Sec) (bacterial route)
Step 1 of 1: L-seryl-tRNA(Sec) selenium transferase (EC 2.9.1.1). Genes: selA (NCTC13335_00836, A0A377IYC7)
  L-seryl-tRNA(Sec) + selenophosphate + H(+) = L-selenocysteinyl-tRNA(Sec) + phosphate [RHEA:22728]

Pathway: selenocysteinyl-tRNA(Sec) biosynthesis (aminoacyl-trna biosynthesis) in Parahaemophilus pittmaniae.
